Organism: Puccinia striiformis f. sp. tritici PST-78. Proteins placed by automatic annotation (unreviewed entries).

Member: pyridoxal 5'-phosphate synthase (glutamine hydrolyzing) (EC 4.3.3.6). Genes: PSTG_02263 (A0A0L0VZY9)
  aldehydo-D-ribose 5-phosphate + D-glyceraldehyde 3-phosphate + L-glutamine = pyridoxal 5'-phosphate + L-glutamate + phosphate + 3 H2O + H(+) [RHEA:31507]

Pathway: pyridoxal 5'-phosphate biosynthesis (cofactor biosynthesis) in Puccinia striiformis f. sp. tritici PST-78.
